One subsystem of Gut microbiome atlas model msp_0891, a genome-scale metabolic model of unclassified Ruminococcaceae (metagenomic species pangenome msp_0891): 13 reactions.
The model file names no subsystems; reactions are grouped by the subsystem or pathway that their identifiers have in BiGG, VMH, KEGG or MetaCyc, so a group may be only a fragment of its pathway.

1. ATP:D-ribose 5-phosphotransferase, EC 2.7.1.15
   ATP + D-Ribose -> ADP + ribose-5-phosphate  (cytosol)

2. ATP:D-ribose-5-phosphate pyrophosphotransferase, EC 2.7.6.1
   ATP + ribose-5-phosphate -> AMP + PRPP  (cytosol)

3. D-Ribose-5-phosphate ketol-isomerase, EC 5.3.1.6
   ribose-5-phosphate <-> D-Ribulose5-phosphate  (cytosol)

4. D-Ribulose-5-phosphate 3-epimerase, EC 5.1.3.1
   D-Ribulose5-phosphate <-> D-Xylulose5-phosphate  (cytosol)

5. D-Ribose 1,5-phosphomutase, EC 5.4.2.2, 5.4.2.7
   Ribose 1-phosphate <-> ribose-5-phosphate  (cytosol)

6. beta-D-Glucose:NAD+ 1-oxoreductase, EC 1.1.1.47
   NAD + beta-D-Glucose <-> NADH + H+ + Gluconolactone  (cytosol)

7. D-Glucono-1,5-lactone lactonohydrolase, EC 3.1.1.17
   H2O + Gluconolactone -> H+ + GLCN  (cytosol)

8. D-gluconate hydro-lyase, EC 4.2.1.39
   GLCN -> H2O + 2-keto-3-deoxygluconate  (cytosol)

9. ATP:2-dehydro-3-deoxy-D-gluconate 6-phosphotransferase, EC 2.7.1.45
   ATP + 2-keto-3-deoxygluconate -> ADP + 2-Keto-3-deoxy-6-phosphogluconate  (cytosol)

10. 2-dehydro-3-deoxy-D-gluconate-6-phosphate, EC 4.1.2.14
   2-Keto-3-deoxy-6-phosphogluconate <-> Pyruvate + Glyceraldehyde3-phosphate  (cytosol)

11. Sedoheptulose-7-phosphate:D-glyceraldehyde-3-phosphate, EC 2.2.1.1
   Glyceraldehyde3-phosphate + Sedoheptulose7-phosphate -> ribose-5-phosphate + D-Xylulose5-phosphate  (cytosol)

12. beta-D-Glucose:NADP+ 1-oxoreductase, EC 1.1.1.47
   NADP + beta-D-Glucose <-> NADPH + H+ + Gluconolactone  (cytosol)

13. Deoxyribokinase, EC 2.7.1.15
   ADP + deoxyribose-5-phosphate <-> ATP + Thyminose  (cytosol)

Subsystem: Pentose phosphate pathway